Organism: Homo sapiens
Modification: phosphorylation
Evidence: text mining, prediction, high-throughput screens or automatic expansion of pathway diagrams; not curated as such by hand; the effect may be indirect

Proteins and sites reported downstream:
ITGB1: Ser785 [REACH; PMID 31401210]

Upstream protein: DPP4
Protein name: Dipeptidyl peptidase 4